L-tryptophan biosynthesis in Hanseniaspora opuntiae

Class: Amino-acid biosynthesis. Proteins placed by automatic annotation (unreviewed entries).

Sub-pathway: L-tryptophan from chorismate
Step 4 of 5: indole-3-glycerol-phosphate synthase (EC 4.1.1.48); anthranilate synthase (EC 4.1.3.27). Genes: AWRI3578_g3278 (A0A1E5R6E9)
  1-(2-carboxyphenylamino)-1-deoxy-D-ribulose 5-phosphate + H(+) = (1S,2R)-1-C-(indol-3-yl)glycerol 3-phosphate + CO2 + H2O [RHEA:23476]
  chorismate + L-glutamine = anthranilate + pyruvate + L-glutamate + H(+) [RHEA:21732]
Step 5 of 5: tryptophan synthase (EC 4.2.1.20). Genes: AWRI3578_g2563 (A0A1E5RC06)
  (1S,2R)-1-C-(indol-3-yl)glycerol 3-phosphate + L-serine = D-glyceraldehyde 3-phosphate + L-tryptophan + H2O [RHEA:10532]

Not placed at a step:
Member: peptidyl-tRNA hydrolase (EC 3.1.1.29). Genes: AWRI3578_g1378 (A0A1E5RRK3)
  an N-acyl-L-alpha-aminoacyl-tRNA + H2O = an N-acyl-L-amino acid + a tRNA + H(+) [RHEA:54448]
Other members. Genes: AWRI3578_g2425 (A0A1E5RG22)
